7,8-dihydroneopterin triphosphate biosynthesis in Histoplasma capsulatum G186AR

Class: Cofactor biosynthesis. Proteins placed by automatic annotation (unreviewed entries).

Other members. Genes: HCBG_06458 (C0NTH8)
